AMP biosynthesis via salvage pathway in Gluconacetobacter tumulicola

Class: Purine metabolism. Proteins placed by automatic annotation (unreviewed entries).

Sub-pathway: AMP from ADP
Step 1 of 1: adenylate kinase (EC 2.7.4.3). Genes: adk (HLH29_09415, A0A7W4JDX4)
  AMP + ATP = 2 ADP [RHEA:12973]

Sub-pathway: AMP from adenine
Step 1 of 1: adenine phosphoribosyltransferase (EC 2.4.2.7). Genes: apt (HLH29_04200, A0A7W4JBV3)
  AMP + diphosphate = 5-phospho-alpha-D-ribose 1-diphosphate + adenine [RHEA:16609]
